Clusters of the STRING functional association network
Organism: Pseudomonas citronellolis

Amino acid ABC transporter, permease protein, 3-TM domain, and ABC-type amino acid transport system, ATPase component, HisP-type: glnQ_1, glnP_1, yecS_1, ANI12468.1, hisP_1, hisM, hisQ_1, argT_1, tcyC_1, yecS_2, fliY_1, tcyA_2, glnQ_3, gltK_1, yecS_4, fliY_2, yecS_3, glnQ_2, fliY_3, glnQ_6, glnP_2, fliY_4, occP, artJ_2, hisQ_3, occM_2
ABC transporter membrane protein permease protein ArtM/GltK/GlnP/TcyL/YhdX-like, and ABC-type amino acid transport system, ATPase component, HisP-type: tcyC_1, yecS_2, fliY_1, tcyA_2, glnQ_3, gltK_1, yecS_4, fliY_2, yecS_3, glnQ_2, fliY_3, glnQ_6, glnP_2, fliY_4
Mixed, incl. ABC-type amino acid transport system, ATPase component, HisP-type, and Ionotropic glutamate receptor, C-terminal: tcyC_1, yecS_2, fliY_1, fliY_2, yecS_3, glnQ_2, fliY_3
Amino acid ABC transporter, permease protein, 3-TM domain, and Solute-binding protein family 3, conserved site: hisP_1, hisM, hisQ_1, argT_1, occP, artJ_2, hisQ_3, occM_2
L-glutamate import, and Ligand-gated channel activity: ANI18516.1, ANI15729.1, ANI15730.1, ANI15731.1, gltI_2, glnM_2, gltK_2, glnQ_5
Mixed, incl. Regulation of arginine biosynthetic process, and Ionotropic glutamate receptor, C-terminal: argT_2, hisQ_2, occM_1, ANI13899.1, hisP_2, cdhR_5
Mixed, incl. cAMP metabolic process, and RelA/SpoT: vfr, moaA_1, cyaB, mazG, relA, cpdA, cyaA
Mixed, incl. Acyl-coenzyme A:6-aminopenicillanic acid acyl-transferase, and IclR helix-turn-helix domain: ANI16037.1, ANI16038.1, glnQ, ANI16040.1, ANI16041.1
Mixed, incl. Metallodipeptidase activity, and Cys/Met metabolism PLP-dependent enzyme: ANI18519.1, ANI15772.1, ANI15773.1, ANI15774.1, ANI18520.1, ANI15775.1, ANI15776.1, ANI15777.1, ANI15778.1, ANI18521.1
Mixed, incl. Cys/Met metabolism PLP-dependent enzyme, and Ligand-gated channel activity: ANI15773.1, ANI15774.1, ANI18520.1, ANI15775.1, ANI15776.1
Bacterial extracellular solute-binding proteins, family 3, and Arginine metabolism: ANI12993.1, ANI13749.1, rpfG_3, astA, aruG, astD, astB, ANI13907.1, astE, ANI18457.1, tcyA_1, ANI15890.1, scpD, ANI17244.1, ANI17298.1, ANI18640.1, ANI17939.1
Bacterial extracellular solute-binding proteins, family 3: ANI12993.1, ANI18457.1, ANI15890.1, ANI17244.1, ANI18640.1, ANI17939.1
Arginine metabolism: astA, aruG, astD, astB, astE
Mixed, incl. Amino-acid betaine transport, and Histidine catabolic process: dauA_1, gbuC_1, betC, gcvA_1, ANI12491.1, opuAC_1, opuAC_2, opuAB_1, proV, opuAC_3, opuAA_2, opuAB_3, opuAB_4, gbuC_2, opuAC_4, opuAA_3, opuAB_5, opuAA_1, opuAB_2, ANI15684.1, gbuC_3, ANI17900.1, hutI, hutH_2, opuAA_4, opuAB_6, ANI17905.1, ANI17906.1, hutU, hutH_3, ANI17909.1, yvoA_2, ANI17910.1, ANI18243.1, cdhR_15, gbuC_4, kce_2, lcdH_3, lcdH_4, nlhH_3
Glycine betaine transport, and Histidine catabolic process: dauA_1, gbuC_1, betC, gcvA_1, ANI12491.1, opuAC_1, opuAC_2, opuAB_1, proV, opuAC_3, opuAA_2, opuAB_3, opuAB_4, gbuC_2, opuAC_4, opuAA_3, opuAB_5, opuAA_1, opuAB_2, ANI15684.1, gbuC_3, ANI17900.1, hutI, hutH_2, opuAA_4, opuAB_6, ANI17905.1, ANI17906.1, hutU, hutH_3, ANI17909.1, yvoA_2, ANI17910.1
Glycine betaine transport, and Histidine catabolic process: opuAC_1, opuAC_2, opuAB_1, proV, opuAC_3, opuAA_2, opuAB_3, opuAB_4, gbuC_2, opuAC_4, opuAA_3, opuAB_5, opuAA_1, opuAB_2, ANI15684.1, gbuC_3, ANI17900.1, hutI, hutH_2, opuAA_4, opuAB_6, ANI17905.1, ANI17906.1, hutU, hutH_3, ANI17909.1, yvoA_2, ANI17910.1
Glycine betaine transport: opuAC_1, opuAC_2, opuAB_1, proV, opuAC_3, opuAA_2, opuAB_3, opuAB_4, gbuC_2, opuAC_4, opuAA_3, opuAB_5, opuAA_1, opuAB_2, ANI15684.1, gbuC_3
Carnitine transport, and Glycine betaine transport ATP-binding subunit: opuAC_1, opuAC_2, opuAB_1, proV, opuAC_3, opuAA_2, opuAB_3, opuAB_4, gbuC_2, gbuC_3
Glycine betaine transport: opuAC_3, opuAA_2, opuAB_3, opuAB_4, gbuC_3
Histidine catabolic process, and Response to cold: ANI17900.1, hutI, hutH_2, opuAA_4, opuAB_6, ANI17905.1, ANI17906.1, hutU, hutH_3, ANI17909.1, yvoA_2, ANI17910.1
Histidine catabolic process: ANI17900.1, hutI, hutH_2, hutU, hutH_3, ANI17910.1
Mixed, incl. Transcription antitermination, and Aspartic peptidase, active site: nusB, thiL, ANI13209.1, ANI13211.1, btuF, suhB, rsgA
Mixed, incl. Sulfatase, conserved site, and SLC26A/SulP transporter: dauA_1, gbuC_1, betC, gcvA_1, ANI12491.1
Carnitine catabolic process, and Lipase, GDXG, putative serine active site: cdhR_15, gbuC_4, kce_2, lcdH_3, lcdH_4, nlhH_3
Peptide transport, and Bacterial extracellular solute-binding proteins, family 5 Middle: oppF, dppD, dppC, dppB, dppA_1, dppA_2, dppA_3, dppA_4, ANI15732.1, ANI15733.1, ANI15734.1, ANI15735.1, ANI15736.1, ANI15737.1, ANI15738.1, gsiB_2, nikB, gsiD, gsiA_3, gsiB_1, gsiC, ddpC, gsiA_2, appA, yejB, yejE, gsiA_1, dppA_5
Peptide transmembrane transporter activity: oppF, dppD, dppC, dppB, dppA_1, dppA_2, dppA_3, dppA_4, gsiB_2, nikB, gsiD, gsiA_3, gsiB_1, gsiC, ddpC, gsiA_2, dppA_5
Dipeptide transmembrane transport: oppF, dppD, dppC, dppB, dppA_1
Dipeptide transmembrane transport, and Oligopeptide/dipeptide ABC transporter, C-terminal: gsiB_2, nikB, gsiD, gsiA_3, gsiB_1, gsiC, ddpC, gsiA_2
Dipeptide transmembrane transport, and Oligopeptide/dipeptide transporter, C-terminal region: ANI15732.1, ANI15734.1, ANI15735.1, ANI15736.1, ANI15737.1
Polyamine transport, and ABC-type polyamine transporter activity: potF_1, malK, ydcV_1, potH_1, potD_2, potA_1, potB_1, ydcV_2, potD_3, potD_4, potA_2, potD_5, potH_2, ydcV_3, potF_2, ydcV_5, ydcU_1, potA_5, potF_5, ydcV_4, potH_3, potD_8, potA_4, potF_4, potF_6, ANI16495.1, potF_7, aphA_1, mscK_1, potF_8, phnR, ANI16609.1, ANI16610.1, cysW_3, phnV_2, potA_6, serB_2, potF_9, potA_7, ydcU_2, ydcV_6, novR_4, ANI17800.1, potA_8, potB_2, ydcV_7, potF_11, ydcV_8, potH_4, potA_9, potF_12, potF_13, potF_14
Polyamine transport, and ABC-type polyamine transporter activity: potF_1, malK, ydcV_1, potH_1, potD_2, potA_1, potB_1, ydcV_2, potD_3, potD_4, potA_2, potD_5, potH_2, ydcV_3, potF_2, ydcV_5, ydcU_1, potA_5, potF_5, ydcV_4, potH_3, potD_8, potA_4, potF_4, potF_6, potF_8, phnR, ANI16609.1, ANI16610.1, cysW_3, phnV_2, potA_6, serB_2, potF_9, potA_7, ydcU_2, ydcV_6, potA_8, potB_2, ydcV_7, potF_11, ydcV_8, potH_4, potA_9, potF_12, potF_13, potF_14
Polyamine transport, and ABC-type polyamine transporter activity: potF_1, malK, ydcV_1, potH_1, potD_2, potA_1, potB_1, ydcV_2, potD_3, potD_4, potA_2, potD_5, potH_2, ydcV_3, potF_2, ydcV_5, ydcU_1, potA_5, potF_5, ydcV_4, potH_3, potD_8, potA_4, potF_6, potF_8, potF_9, potA_7, ydcU_2, ydcV_6, potA_8, potB_2, ydcV_7, potF_11, ydcV_8, potH_4, potA_9, potF_12, potF_13, potF_14
Polyamine transport, and ABC-type polyamine transporter activity: potF_1, potA_1, potB_1, ydcV_2, potD_3, potF_2, ydcV_5, ydcU_1, potA_5, potF_5, potF_6, potF_9, potA_7, ydcU_2, ydcV_6, potA_8, potB_2, ydcV_7, potF_11, ydcV_8, potH_4, potA_9, potF_12, potF_13, potF_14
Polyamine transport, and ABC-type polyamine transporter activity: potA_1, potB_1, ydcV_2, potD_3, potF_6, potA_8, potB_2, ydcV_7, potF_11, ydcV_8, potH_4, potA_9, potF_12, potF_13, potF_14
ABC-type polyamine transporter activity, and Bacterial extracellular solute-binding protein: potA_1, potB_1, ydcV_2, potD_3, potA_8, potB_2, ydcV_7, potF_11
Spermidine transport, and Bacterial extracellular solute-binding protein: ydcV_8, potH_4, potA_9, potF_12, potF_13
ABC-type polyamine transporter activity, and Spermidine binding: ydcV_5, ydcU_1, potA_5, potF_5, potF_9, potA_7, ydcU_2, ydcV_6
Queuosine biosynthesis: queE, queC_1, queD, queF, tgt, queA
ABC-type polyamine transporter activity, and Bacterial extracellular solute-binding protein: malK, ydcV_1, potH_1, potD_2, potD_4, potA_2, potD_5, potH_2, ydcV_3, ydcV_4, potH_3, potD_8, potA_4
PotA, ATP-binding domain, and Bacterial extracellular solute-binding protein: potD_4, potA_2, potD_5, potH_2, ydcV_3
